AGORA2 Helicobacter pylori 26695: Unassigned
Organism: Helicobacter pylori 26695
4 reactions and 2 genes.
Reactions are grouped by the subsystem they have in other AGORA2 strains.

- ATP + H+ + Propionate -> Propinol adenylate + Diphosphate in the cytoplasm. Propanoate:CoA ligase (AMP-forming) irreversible, encoded by 85962.8.peg.1094.
- Propinol adenylate + CoA <-> AMP + H+ + Propanoyl-CoA in the cytoplasm. Propinol Adenylate:Coa Ligase (AMP-Forming) Ec:6.2.1.17 Ec:6.2.1.1, encoded by 85962.8.peg.1094.
- Isocitrate + NADP+ <-> oxalatosuccinate(3-) + H+ + NADPH in the cytoplasm. Isocitrate:NADP+ Oxidoreductase (Decarboxylating) Ec:1.1.1.42, encoded by 85962.8.peg.27.
- oxalatosuccinate(3-) + H+ -> 2-Oxoglutarate + CO2 in the cytoplasm. Oxalosuccinate:NADP+ Oxidoreductase (Decarboxylating) Ec:1.1.1.42, encoded by 85962.8.peg.27.

Genes: 85962.8.peg.27, 85962.8.peg.1094